16S rRNA modification in Sinorhizobium meliloti 1021

Genome GCF_000006965.1 (Alphaproteobacteria); 12 of 16 orthologous groups present.

- RsmA, 16S rRNA A1518 and A1519 N6-dimethyltransferase RsmA/KsgA/DIM1 (COG0030; EC 2.1.1.182): SM_RS05845 (WP_010969072.1, 274 aa)
  adenosine(1518)/adenosine(1519) in 16S rRNA + 4 S-adenosyl-L-methionine = N(6)-dimethyladenosine(1518)/N(6)-dimethyladenosine(1519) in 16S rRNA + 4 S-adenosyl-L-homocysteine + 4 H(+)
- RsmB, 16S rRNA C967 or C1407 C5-methylase, RsmB/RsmF family (COG0144; EC 2.1.1.176): SM_RS01665 (WP_003529788.1, 429 aa), SM_RS17030 (WP_010970575.1, 470 aa)
  cytidine(967) in 16S rRNA + S-adenosyl-L-methionine = 5-methylcytidine(967) in 16S rRNA + S-adenosyl-L-homocysteine + H(+)
- RsmC, 16S rRNA G1207 or 23S rRNA G1835 methylase RsmC/RlmG (COG2813; EC 2.1.1.172;EC 2.1.1.174): SM_RS01270 (WP_010968448.1, 338 aa)
  guanosine(1207) in 16S rRNA + S-adenosyl-L-methionine = N(2)-methylguanosine(1207) in 16S rRNA + S-adenosyl-L-homocysteine + H(+); guanosine(1835) in 23S rRNA + S-adenosyl-L-methionine = N(2)-methylguanosine(1835) in 23S rRNA + S-adenosyl-L-homocysteine + H(+)
- RsmD, 16S rRNA G966 N2-methylase RsmD (COG0742; EC 2.1.1.171): SM_RS04095 (WP_010968831.1, 186 aa)
  guanosine(966) in 16S rRNA + S-adenosyl-L-methionine = N(2)-methylguanosine(966) in 16S rRNA + S-adenosyl-L-homocysteine + H(+)
- RsmE, 16S rRNA U1498 N3-methylase RsmE (COG1385; EC 2.1.1.193): SM_RS03945 (WP_010968803.1, 245 aa)
  uridine(1498) in 16S rRNA + S-adenosyl-L-methionine = N(3)-methyluridine(1498) in 16S rRNA + S-adenosyl-L-homocysteine + H(+)
- RsmG, 16S rRNA G527 N7-methylase RsmG (COG0357; EC 2.1.1.170): SM_RS17090 (WP_010970584.1, 213 aa)
  guanosine(527) in 16S rRNA + S-adenosyl-L-methionine = N(7)-methylguanosine(527) in 16S rRNA + S-adenosyl-L-homocysteine
- RmsH, 16S rRNA C1402 N4-methylase RsmH (COG0275; EC 2.1.1.199): SM_RS11195 (WP_003529142.1, 341 aa)
  cytidine(1402) in 16S rRNA + S-adenosyl-L-methionine = N(4)-methylcytidine(1402) in 16S rRNA + S-adenosyl-L-homocysteine + H(+)
- RsmI, 16S rRNA C1402 (ribose-2'-O) methylase RsmI (COG0313; EC 2.1.1.198): SM_RS01725 (WP_015008045.1, 320 aa)
  cytidine(1402) in 16S rRNA + S-adenosyl-L-methionine = 2'-O-methylcytidine(1402) in 16S rRNA + S-adenosyl-L-homocysteine + H(+)
- RimM, 16S rRNA maturation factor RimM (COG0806): SM_RS16630 (WP_010970516.1, 187 aa)
- RsuA, 16S rRNA U516 or 23S rRNA U2605 pseudouridylate synthase RsuA (COG1187; EC 5.4.99.19): SM_RS04090 (WP_010968830.1, 573 aa), SM_RS17245 (WP_162471708.1, 276 aa)
  uridine(516) in 16S rRNA = pseudouridine(516) in 16S rRNA
- YbeY, 16S rRNA maturation RNase YbeY (COG0319): SM_RS02080 (WP_010968555.1, 168 aa)
- RlmE, 16S rRNA U1369 methylase RlmE/FtsJ (COG0293): SM_RS03870 (WP_010968793.1, 245 aa)
Not found in this genome: IMP4 (COG2136), Nop10 (COG2260), Tsr3 (COG2042), GAR1 (COG3277)
